Root gravitropism

Organism: Nicotiana attenuata
Source: Plant Reactome R-NAT-9928372; GO: gravitropism (GO:0009630)

Inferred computationally, by protein orthology, from the curated rice pathway; names of forms and residue numbers follow that pathway's proteins.

Parent pathway: Gravitropism under normal or artificial gravity environments
Contains the pathways:
- Starch biosynthesis
- Gravity sensing and statolith sedimentation
- Polar auxin transport
- Root angle formation: elongation and curvature response

Participating genes (sub-pathways included) (60): A4A49_24734, A4A49_31111, AGPS1, AGPS2_1, AGPS3, APX2_0, CPK13_0, CPK13_1, FSD2, FSD3, GLGS, GPT1, GPT2_0, GPT2_1, GXM1, GXM3_0, GXM3_1, ISA2, LOC109210668, LOC109212100, LOC109218001, LOC109224862, LOC109226927, LOC109229085, LOC109229228, LOC109229481, LOC109235184, LOC109235747, LOC109236829, LOC109236830, LOC109237066, LOC109238065, LOC109238231, PER27_4, PGMP, PIN1C, PIN1_2, PIN2_0, PIN5_0, PIN5_1, PIN5_2, PIN8, PU1, RBOHA, RBOHE_0, RBOHE_2, SBE1, SBE3, SBEI, SODA, SODB, SODCC_0, SODCP.2, SS3, SSY1, TULP5_0, TULP5_3, YSL1, YSL2, YSL3
Oryza sativa Japonica Group genes: CPK13, CPK5, RBOHE, RBOHF